Trhn
Organism: Drosophila melanogaster

Receptors in cell-cell communication lists:
5-HT1A (5-hydroxytryptamine receptor 2A): listed by FlyPhoneDB2; other; moderate rank; prediction
5-HT1B (5-hydroxytryptamine receptor 2B): listed by FlyPhoneDB2; other; moderate rank; prediction
5-HT2B: listed by FlyPhoneDB2; other; moderate rank; prediction
Dop1R1 (Dopamine receptor 1): listed by FlyPhoneDB2; other; moderate rank; prediction
Octbeta1R (Octopamine receptor beta-1R): listed by FlyPhoneDB2; other; moderate rank; prediction